Organism: Roseivivax lentus. Proteins placed by automatic annotation (unreviewed entries).

Member: thymidylate synthase (FAD) (EC 2.1.1.148). Genes: thyX (SAMN05421759_11850, A0A1N7PPR2)
  dUMP + (6R)-5,10-methylene-5,6,7,8-tetrahydrofolate + NADPH + H(+) = dTMP + (6S)-5,6,7,8-tetrahydrofolate + NADP(+) [RHEA:29043]

Pathway: dTTP biosynthesis (pyrimidine metabolism) in Roseivivax lentus.
